Pathway: Novobiocin biosynthesis - Roseivivax marinus
KEGG pathway rmh00401
Organism: Roseivivax marinus (Prokaryotes > Bacteria > Alphaproteobacteria > Roseivivax)
The steps and any description are KEGG's general ones. This genome's genes are matched to them by orthology.
Class: Metabolism > Biosynthesis of other secondary metabolites

[Reactions]
  L-Tyrosine <=> 3-(4-Hydroxyphenyl)pyruvate. L-Tyrosine + 2-Oxoglutarate <=> 3-(4-Hydroxyphenyl)pyruvate + L-Glutamate (R00734, EC 2.6.1.1, 2.6.1.57, 2.6.1.9). Catalysed by aspartate aminotransferase: LVO79_12680; histidinol-phosphate aminotransferase: LVO79_10395, hisC (LVO79_17480); aromatic-amino-acid transaminase: LVO79_00650.
  Prephenate => 3-(4-Hydroxyphenyl)pyruvate. Prephenate + NAD+ <=> 3-(4-Hydroxyphenyl)pyruvate + CO2 + NADH + H+ (R01728, EC 1.3.1.12). Catalysed by cyclohexadieny/prephenate dehydrogenase: LVO79_17485.
